Quorum sensing - Shewanella rhizosphaerae
KEGG pathway srhs02024
Organism: Shewanella rhizosphaerae (Prokaryotes > Bacteria > other Gammaproteobacteria > Shewanella)
Derived from the reference map by orthology, which does not show that the pathway is active here.
Class: Cellular Processes > Cellular community - prokaryotes

Quorum sensing (QS) is a regulatory system that allows bacteria to share information about cell density and adjust gene expression accordingly. All QS bacteria produce and release chemical signal molecules called autoinducers (AIs) that increase in concentration as a function of cell density. The most commonly studied AIs belong to one of the following three categories: acylated homoserine lactones, also referred to as AI-1, used by Gram-negative bacteria; peptide signals, used by Gram-positive bacteria; and AI-2, used by both Gram-negative and Gram-positive bacteria. QS can be divided into at least 4 steps: production of AIs by the bacterial cell; release of AIs, either actively or passively, into the surrounding environment; recognition of AIs by specific receptors; and leading to changes in gene regulation once they exceed a threshold concentration. The processes controlled by QS include virulence, competence, conjugation, antibiotic production, motility, sporulation, and biofilm formation.

Interactions and regulation (reference wiring, genes placed by orthology)
- luxS is linked to R-THMF (relation type not given).

Genes
- luxS (K0I63_14910): S-ribosylhomocysteine lyase [K07173; EC 4.4.1.21]
- K0I63_07230: sigma-54 dependent transcriptional regulator [K10912]
- hfq (K0I63_02895): RNA chaperone Hfq [K03666]
- K0I63_11650: anthranilate synthase component 1 [K01657; EC 4.1.3.27]
- K0I63_11655: aminodeoxychorismate/anthranilate synthase component II [K01658; EC 4.1.3.27]
- aroG (K0I63_04400): 3-deoxy-7-phosphoheptulonate synthase AroG [K01626; EC 2.5.1.54]
- K0I63_05400: 3-deoxy-7-phosphoheptulonate synthase [K01626; EC 2.5.1.54]
- K0I63_07930: 3-deoxy-7-phosphoheptulonate synthase [K01626; EC 2.5.1.54]
- K0I63_13495: ABC transporter substrate-binding protein [K01999]
- K0I63_13505: branched-chain amino acid ABC transporter permease [K01997]
- K0I63_13500: branched-chain amino acid ABC transporter permease [K01998]
- K0I63_13515: ABC transporter ATP-binding protein [K01995]
- K0I63_13490: ABC transporter ATP-binding protein [K01996]
- fadD (K0I63_11340): long-chain-fatty-acid--CoA ligase FadD [K01897; EC 6.2.1.3]
- K0I63_13510: long-chain fatty acid--CoA ligase [K01897; EC 6.2.1.3]
- K0I63_14830: AMP-binding protein [K01897; EC 6.2.1.3]
- K0I63_15970: AMP-binding protein [K01897; EC 6.2.1.3]
- K0I63_19560: long-chain fatty acid--CoA ligase [K01897; EC 6.2.1.3]
- crp (K0I63_02990): cAMP-activated global transcriptional regulator CRP [K10914]
- ribA (K0I63_12675): GTP cyclohydrolase II [K01497; EC 3.5.4.25]
- ribD (K0I63_06025): bifunctional diaminohydroxyphosphoribosylaminopyrimidine deaminase/5-amino-6-(5-phosphoribosylamino)uracil reductase RibD [K11752; EC 3.5.4.26, 1.1.1.193]
- K0I63_11875: DMT family transporter [K09936]
- yidC (K0I63_19920): membrane protein insertase YidC [K03217]
- K0I63_11440: S8 family serine peptidase [K14645; EC 3.4.21.-]
- K0I63_12660: S8 family serine peptidase [K14645; EC 3.4.21.-]
- K0I63_14055: S8 family serine peptidase [K14645; EC 3.4.21.-]
- secE (K0I63_00770): preprotein translocase subunit SecE [K03073]
- secG (K0I63_14645): preprotein translocase subunit SecG [K03075]
- secY (K0I63_00935): preprotein translocase subunit SecY [K03076]
- yajC (K0I63_12100): preprotein translocase subunit YajC [K03210]
- secA (K0I63_17830): preprotein translocase subunit SecA [K03070; EC 7.4.2.8]
- ftsY (K0I63_18695): signal recognition particle-docking protein FtsY [K03110]
- secB (K0I63_19705): protein-export chaperone SecB [K03071]
- ffh (K0I63_05375): signal recognition particle protein [K03106; EC 3.6.5.4]
